Pyruvate fermentation in Vibrio vulnificus CMCP6

Class: Fermentation. Proteins placed by automatic annotation (unreviewed entries).

Sub-pathway: formate from pyruvate
Step 1 of 1: formate C-acetyltransferase (EC 2.3.1.54). Genes: pflB (VV1_2098, A0A3Q0L503)
  formate + acetyl-CoA = pyruvate + CoA [RHEA:11844]
